# Endocrine resistance - Macaca nemestrina (pig-tailed macaque)
KEGG pathway mni01522
Organism: Macaca nemestrina (pig-tailed macaque) (Eukaryotes > Animals > Mammals > Primates)
Derived from the reference map by orthology, which does not show that the pathway is active here.
Class: Human Diseases > Drug resistance: antineoplastic

Interactions and regulation (reference wiring, genes placed by orthology)
  Key: -> activation, -| inhibition, => induced expression, =| repressed expression, --- binding, -+- dissociation, ..> indirect effect, -/- lost interaction, ... state change.
  Endoxifen -| ESR1/ESR2
  Fulvestrant (JAN/USP/INN) -| ESR1/ESR2
  Estradiol-17beta -/- ESR1/ESR2
  ESR1/ESR2 --- NCOA3 group (NCOA3, MED1, CARM1, 105491817 [CARM1])
  Estradiol-17beta -> GPER1
  GPER1 -> 105470577 [GNAS]/105470579 [GNAS]
  105470577 [GNAS]/105470579 [GNAS] -> SRC; ADCY1 group (ADCY1, ADCY2, ADCY3, ADCY4, ADCY5, ADCY6, ADCY7, ADCY8, ADCY9)
  SRC -> MMP2/MMP9
  MMP2/MMP9 -> HBEGF
  HBEGF -> HBEGF
  HBEGF -> EGFR
  EGFR -> SHC1 group (SHC1, SHC2, SHC3, SHC4); PIK3CB group (PIK3CB, PIK3CD, PIK3CA, PIK3R1, PIK3R2, PIK3R3)
  SHC1 group -> GRB2
  GRB2 -> SOS1/SOS2
  SOS1/SOS2 -> HRAS/KRAS/NRAS
  HRAS/KRAS/NRAS -> ARAF/BRAF/RAF1
  ARAF/BRAF/RAF1 -> MAP2K1/MAP2K2 (phosphorylation)
  MAP2K1/MAP2K2 -> MAPK1/MAPK3 (phosphorylation)
  MAPK1/MAPK3 -> JUN; FOS (phosphorylation)
  PIK3CB group -> AKT3/AKT1/AKT2 (indirect effect)
  AKT3/AKT1/AKT2 -> MTOR (indirect effect)
  MTOR -> RPS6KB2/RPS6KB1
  RPS6KB2/RPS6KB1 -> NCOA3 group; ESR1/ESR2; FOS/JUN/SP1 (phosphorylation)
  NCOA3 group --- FOS/JUN/SP1
  ADCY1 group -> 3',5'-Cyclic AMP
  3',5'-Cyclic AMP -> PRKACB/PRKACG/PRKACA
  PRKACB/PRKACG/PRKACA -| ARAF/BRAF/RAF1 (phosphorylation)
  PRKACB/PRKACG/PRKACA -> ESR1/ESR2; NCOA3 group; FOS/JUN/SP1; RPS6KB2/RPS6KB1 (phosphorylation)
  ESR1/ESR2 --- NCOR1
  IGF1 -> IGF1R
  IGF1R -> SHC1 group; PIK3CB group
  GPER1 --- PTK2; SRC
  PTK2 --- SRC
  PTK2 -> PIK3CB group
  Tamoxifen (INN) -> GPER1
  ERBB2 -> SHC1 group; PIK3CB group
  NCOA3 group --- SRC
  SRC -> ESR1/ESR2; NCOA3 group; FOS/JUN/SP1 (phosphorylation)
  MAPK14 group (MAPK14, MAPK13, MAPK11, MAPK12) -> ESR1/ESR2; NCOA3 group; FOS/JUN/SP1 (phosphorylation)
  JAG1/JAG2 -> NOTCH1 group (NOTCH1, NOTCH2, NOTCH3, NOTCH4)
  BCL2 -| BAX; BAD; BIK
  MAPK10/MAPK9/MAPK8 -> ESR1/ESR2; NCOA3 group; FOS/JUN/SP1 (phosphorylation)
  MDM2 -| TP53
  TP53 -> CDKN2A; CDKN2C; CDKN1A; CDKN1B
  CDKN1A -| CDK4
  CDK4 -| RB1
  RB1 -| E2F1/E2F2/E2F3
  CDKN2A -| CDK4
  CDKN1B -| CDK4
  CDKN2C -| CDK4
  CCND1 -> CDK4
  DLL1/DLL4/DLL3 -> NOTCH1 group

Genes
  PIK3CB (105469947): phosphatidylinositol 4,5-bisphosphate 3-kinase catalytic subunit beta isoform isoform X1 [K00922; EC 2.7.1.153]
  PIK3CD (105478978): phosphatidylinositol 4,5-bisphosphate 3-kinase catalytic subunit delta isoform isoform X1 [K00922; EC 2.7.1.153]
  PIK3CA (105489973): phosphatidylinositol 4,5-bisphosphate 3-kinase catalytic subunit alpha isoform [K00922; EC 2.7.1.153]
  MMP2 (105494081): 72 kDa type IV collagenase isoform X1 [K01398; EC 3.4.24.24]
  MMP9 (105496466): LOW QUALITY PROTEIN: matrix metalloproteinase-9 [K01403; EC 3.4.24.35]
  CDK4 (105474081): cyclin-dependent kinase 4 [K02089; EC 2.7.11.22]
  BAD (105469512): bcl2-associated agonist of cell death [K02158]
  BAX (105478665): apoptosis regulator BAX isoform X1 [K02159]
  BCL2 (105477002): apoptosis regulator Bcl-2 [K02161]
  NOTCH1 (105471936): Notch 1 [K02599]
  PIK3R1 (105475205): phosphatidylinositol 3-kinase regulatory subunit alpha isoform X1 [K02649]
  PIK3R2 (105488082): LOW QUALITY PROTEIN: phosphatidylinositol 3-kinase regulatory subunit beta [K02649]
  PIK3R3 (105494953): LOW QUALITY PROTEIN: phosphatidylinositol 3-kinase regulatory subunit gamma [K02649]
  HRAS (105494134): GTPase HRas isoform X1 [K02833]
  SOS1 (105465416): son of sevenless homolog 1 [K03099]
  SOS2 (105481847): LOW QUALITY PROTEIN: son of sevenless homolog 2 [K03099]
  GPER1 (105483420): G-protein coupled estrogen receptor 1 [K04246]
  PRKACB (105482741): cAMP-dependent protein kinase catalytic subunit beta isoform X1 [K04345; EC 2.7.11.11]
  PRKACG (105491778): cAMP-dependent protein kinase catalytic subunit gamma [K04345; EC 2.7.11.11]
  PRKACA (105498103): cAMP-dependent protein kinase catalytic subunit alpha isoform X1 [K04345; EC 2.7.11.11]
  EGFR (105493061): epidermal growth factor receptor isoform X1 [K04361; EC 2.7.10.1]
  GRB2 (105469160): growth factor receptor-bound protein 2 [K04364]
  BRAF (105471274): serine/threonine-protein kinase B-raf isoform X1 [K04365; EC 2.7.11.1]
  RAF1 (105477727): RAF proto-oncogene serine/threonine-protein kinase isoform X1 [K04366; EC 2.7.11.1]
  MAP2K1 (105488275): dual specificity mitogen-activated protein kinase kinase 1 [K04368; EC 2.7.12.2]
  MAP2K2 (105485357): dual specificity mitogen-activated protein kinase kinase 2 isoform X1 [K04369; EC 2.7.12.2]
  MAPK1 (105480656): LOW QUALITY PROTEIN: mitogen-activated protein kinase 1 [K04371; EC 2.7.11.24]
  MAPK3 (105482882): mitogen-activated protein kinase 3 [K04371; EC 2.7.11.24]
  FOS (105495778): proto-oncogene c-Fos [K04379]
  MAPK10 (105479668): mitogen-activated protein kinase 10 isoform X1 [K04440; EC 2.7.11.24]
  MAPK9 (105484084): mitogen-activated protein kinase 9 [K04440; EC 2.7.11.24]
  MAPK8 (105486663): mitogen-activated protein kinase 8 isoform X1 [K04440; EC 2.7.11.24]
  MAPK14 (105474512): mitogen-activated protein kinase 14 isoform X1 [K04441; EC 2.7.11.24]
  MAPK13 (105474514): mitogen-activated protein kinase 13 isoform X1 [K04441; EC 2.7.11.24]
  MAPK11 (105489757): mitogen-activated protein kinase 11 [K04441; EC 2.7.11.24]
  MAPK12 (105489758): mitogen-activated protein kinase 12 isoform X1 [K04441; EC 2.7.11.24]
  JUN (105495146): transcription factor AP-1 [K04448]
  TP53 (105473688): cellular tumor antigen p53 [K04451]
  AKT3 (105474669): RAC-gamma serine/threonine-protein kinase isoform X1 [K04456; EC 2.7.11.1]
  AKT1 (105489842): RAC-alpha serine/threonine-protein kinase [K04456; EC 2.7.11.1]
  AKT2 (105495343): RAC-beta serine/threonine-protein kinase isoform X1 [K04456; EC 2.7.11.1]
  CCND1 (105469727): G1/S-specific cyclin-D1 [K04503]
  105470577: guanine nucleotide-binding protein G(s) subunit alpha isoforms XLas isoform X1 [K04632]
  105470579: neuroendocrine secretory protein 55 [K04632]
  NCOR1 (105491091): nuclear receptor corepressor 1 isoform X1 [K04650]
  SP1 (105474275): transcription factor Sp1 isoform X1 [K04684]
  RPS6KB2 (105469679): ribosomal protein S6 kinase beta-2 isoform X1 [K04688; EC 2.7.11.1]
  RPS6KB1 (105476846): ribosomal protein S6 kinase beta-1 isoform X1 [K04688; EC 2.7.11.1]
  ERBB2 (105472243): LOW QUALITY PROTEIN: receptor tyrosine-protein kinase erbB-2 [K05083; EC 2.7.10.1]
  IGF1R (105479398): insulin-like growth factor 1 receptor isoform X1 [K05087; EC 2.7.10.1]
  IGF1 (105493817): insulin-like growth factor I isoform X3 [K05459]
  ABCB11 (105483284): bile salt export pump isoform X1 [K05664]
  SRC (105496309): proto-oncogene tyrosine-protein kinase Src isoform X1 [K05704; EC 2.7.10.2]
  PTK2 (105488506): focal adhesion kinase 1 [K05725; EC 2.7.10.2]
  CARM1 (105473883): LOW QUALITY PROTEIN: histone-arginine methyltransferase CARM1 [K05931; EC 2.1.1.319]
  105491817: LOW QUALITY PROTEIN: histone-arginine methyltransferase CARM1-like [K05931; EC 2.1.1.319]
  DLL1 (105487619): delta [K06051]
  DLL4 (105492061): delta [K06051]
  DLL3 (105495365): delta [K06051]
  JAG1 (105481518): jagged-1 [K06052]
  SHC1 (105497981): SHC-transforming protein 1 isoform X1 [K06279]
  RB1 (105490695): retinoblastoma-associated protein isoform X1 [K06618]
  E2F3 (105482518): transcription factor E2F3 isoform X1 [K06620]
  CDKN2A (105498410): cyclin-dependent kinase inhibitor 2A [K06621]
  CDKN2C (105495030): cyclin-dependent kinase inhibitor 2C [K06622]
  CDKN1B (105482108): cyclin-dependent kinase inhibitor 1B isoform X1 [K06624]
  CDKN1A (105474528): cyclin-dependent kinase inhibitor 1 [K06625]
  MDM2 (105473404): E3 ubiquitin-protein ligase Mdm2 isoform X1 [K06643; EC 2.3.2.27]
  MTOR (105473151): LOW QUALITY PROTEIN: serine/threonine-protein kinase mTOR [K07203; EC 2.7.11.1]
  KRAS (105492133): GTPase KRas isoform X1 [K07827]
  NRAS (105479146): GTPase NRas [K07828]
  ADCY1 (105494232): adenylate cyclase type 1 [K08041; EC 4.6.1.1]
  ADCY2 (105489474): adenylate cyclase type 2 [K08042; EC 4.6.1.1]
  ADCY3 (105479810): adenylate cyclase type 3 isoform X1 [K08043; EC 4.6.1.1]
  ADCY4 (105477872): adenylate cyclase type 4 isoform X1 [K08044; EC 4.6.1.1]
  ADCY5 (105470270): adenylate cyclase type 5 [K08045; EC 4.6.1.1]
  ADCY6 (105492900): adenylate cyclase type 6 [K08046; EC 4.6.1.1]
  ADCY7 (105492251): adenylate cyclase type 7 [K08047; EC 4.6.1.1]
  ADCY8 (105492815): adenylate cyclase type 8 isoform X1 [K08048; EC 4.6.1.1]
  ADCY9 (105467851): adenylate cyclase type 9 isoform X1 [K08049; EC 4.6.1.1]
  HBEGF (105467043): proheparin-binding EGF-like growth factor [K08523]
  ESR1 (105489041): estrogen receptor alpha [K08550]
  ESR2 (105473690): estrogen receptor beta [K08551]
  ARAF (105463916): serine/threonine-protein kinase A-Raf isoform X1 [K08845; EC 2.7.11.1]
  E2F2 (105494424): LOW QUALITY PROTEIN: transcription factor E2F2 [K09389]
  NCOA3 (105496496): nuclear receptor coactivator 3 isoform X1 [K11256; EC 2.3.1.48]
  MED1 (105472423): mediator of RNA polymerase II transcription subunit 1 [K15144]
  SHC2 (105486618): SHC-transforming protein 2 isoform X1 [K17447]
  SHC3 (105498803): SHC-transforming protein 3 [K17448]
  SHC4 (105490670): SHC-transforming protein 4 isoform X1 [K17449]
  E2F1 (105496223): transcription factor E2F1 [K17454]
  105464350: LOW QUALITY PROTEIN: cytochrome P450 2D17-like [K17712; EC 1.14.14.1]
  CYP2D6 (105464352): cytochrome P450 2D17 [K17712; EC 1.14.14.1]
  BIK (105464328): Bcl-2-interacting killer [K18452]
  NOTCH2 (105479059): Notch 2 [K20994]
  NOTCH3 (105495784): Notch 3 [K20995]
  NOTCH4 (105497580): Notch 4 [K20996]
  JAG2 (105489851): jagged-2 [K21635]
